xanthinuria  type I pathway
Pan paniscus, Rat Genome Database Pathway Ontology annotations

Xanthinuria is a rare genetic disorder due to alterations in the purine metabolic pathway causing accumulation of xanthine and resulting in a range of symptoms. Of the two types of clinically related disorders, type I is caused by genetic defects in the xanthine dehydrogenase enzyme.

Identifier: PW:0001591
Synonyms: xanthinuria disease pathway, type I
Parent terms: is a xanthinuria pathway
Evidence codes: ISO sequence orthology

Genes annotated directly: ISO from SMPDB (37):
ADA, ADCY10, ADSL, ADSS2, AK1, AMPD1, APRT, ATAD1, ATIC, DGUOK, ENTPD5, ENTPD8, GART, GDA, GMPR, GMPS, GUCY1A2, GUCY1B1, GUK1, HPRT1, IMPDH1, ITPA, NME6, NT5C2, NUDT2,
NUDT5, PAICS, PDE10A, PDE4D, PFAS, PNP, PPAT, PRPS1L1, RRM1, RRM2, TXN, XDH
